Urea degradation in Paracidovorax konjaci

Class: Nitrogen metabolism. Proteins placed by automatic annotation (unreviewed entries).

Sub-pathway: CO(2) and NH(3) from urea (urease route)
Step 1 of 1: urease (EC 3.5.1.5). Genes: ureA (SAMN04489710_11435, A0A1I1XPE1), ureC (SAMN04489710_11438, A0A1I1XPM0), ureB (SAMN04489710_11437, A0A1I1XPN3)
  urea + 2 H2O + H(+) = hydrogencarbonate + 2 NH4(+) [RHEA:20557]
